2666100.4 (emmamglass/PATHGENN): Vitamin B6 metabolism
Organism: Neisseria brasiliensis
10 reactions and 9 genes.
The model file names no subsystems; reactions are grouped by the subsystem or pathway that their identifiers have in BiGG, VMH, KEGG or MetaCyc, so a group may be only a fragment of its pathway.
The model names genes by KEGG entries, such as pcay:FRD00_18030. These are probably homologs, not this organism's own genes.

reaction | equation | compartment | EC | gene rule | PMID
PYRIDOXINE-4-DEHYDROGENASE-RXN | Pyridoxol + NADP <=> Pyridoxal + NADPH + H+ | cytosol | 1.1.1.65 | pcay:FRD00_18030 or bur:Bcep18194_B2855 | -
O-Phospho-4-hydroxy-L-threonine phospho-lyase (adding water) | 4-(Phosphonooxy)-threonine + H2O => 4-Hydroxy-L-threonine + Phosphate | cytosol | 4.2.3.1 | nbl:GJV52_12100 | -
NAD-dependent threonine 4-phosphate dehydrogenase | NAD + 4-(Phosphonooxy)-threonine <=> 2-Amino-3-oxo-4-phosphonooxybutyrate + NADH + H+ | cytosol | 1.1.1.262 | nbl:GJV52_04535 | -
rxn05116 | H+ + 2-Amino-3-oxo-4-phosphonooxybutyrate => 3-Amino-2-oxopropyl phosphate + CO2 | cytosol | - | nbl:GJV52_04535 | -
pyridoxine 5'-phosphate synthase | 3-Amino-2-oxopropyl phosphate + 1-deoxy-D-xylulose5-phosphate => 2 H2O + Phosphate + H+ + Pyridoxine phosphate | cytosol | 2.6.99.2 | ctt:CtCNB1_0984 or nbl:GJV52_02460 | -
1.4.3.5 (Plastidal) | Pyridoxine phosphate + O2 => Pyridoxal phosphate + H2O2 | cytosol | 1.4.3.5 | nbl:GJV52_01050 or mass:CR152_11255 | -
1.4.3.5 (Plastidal) | Pyridoxamine phosphate + H2O + O2 => NH3 + Pyridoxal phosphate + H2O2 | cytosol | 1.4.3.5 | nbl:GJV52_01050 or mass:CR152_11255 | -
Pyridoxine:oxygen oxidoreductase (deaminating) | O2 + Pyridoxol => H2O2 + Pyridoxal | cytosol | 1.1.3.12, 1.4.3.5 | nbl:GJV52_01050 or mass:CR152_11255 | -
Pyridoxamine:oxygen oxidoreductase (deaminating) | PM + H2O + O2 => NH3 + H2O2 + Pyridoxal | cytosol | 1.4.3.5 | nbl:GJV52_01050 or mass:CR152_11255 | -
O-Phospho-4-hydroxy-L-threonine:2-oxoglutarate aminotransferase | 4-(Phosphonooxy)-threonine + 2-Oxoglutarate <=> 2-Oxo-3-hydroxy-4-phosphobutanoate + L-Glutamate | cytosol | 2.6.1.52 | nbl:GJV52_02350 | -